Organism: Treponema brennaborense DSM 12168. Proteins placed by automatic annotation (unreviewed entries).

Sub-pathway: IMP from 5-formamido-1-(5-phospho-D-ribosyl)imidazole-4-carboxamide
Step 1 of 1: IMP cyclohydrolase (EC 3.5.4.10); phosphoribosylaminoimidazolecarboxamide formyltransferase (EC 2.1.2.3). Genes: purH (Trebr_0549, F4LPI1)
  IMP + H2O = 5-formamido-1-(5-phospho-D-ribosyl)imidazole-4-carboxamide [RHEA:18445]
  (6R)-10-formyltetrahydrofolate + 5-amino-1-(5-phospho-beta-D-ribosyl)imidazole-4-carboxamide = 5-formamido-1-(5-phospho-D-ribosyl)imidazole-4-carboxamide + (6S)-5,6,7,8-tetrahydrofolate [RHEA:22192]

Sub-pathway: N(1)-(5-phospho-D-ribosyl)glycinamide from 5-phospho-alpha-D-ribose 1-diphosphate
Step 1 of 2: amidophosphoribosyltransferase (EC 2.4.2.14). Genes: purF (Trebr_0654, F4LQ75)
  5-phospho-beta-D-ribosylamine + L-glutamate + diphosphate = 5-phospho-alpha-D-ribose 1-diphosphate + L-glutamine + H2O [RHEA:14905]
Step 2 of 2: phosphoribosylamine--glycine ligase (EC 6.3.4.13). Genes: purD (Trebr_0401, F4LNJ4)
  5-phospho-beta-D-ribosylamine + glycine + ATP = N(1)-(5-phospho-beta-D-ribosyl)glycinamide + ADP + phosphate + H(+) [RHEA:17453]

Sub-pathway: N(2)-formyl-N(1)-(5-phospho-D-ribosyl)glycinamide from N(1)-(5-phospho-D-ribosyl)glycinamide (10-formyl THF route)
Step 1 of 1: phosphoribosylglycinamide formyltransferase 1 (EC 2.1.2.2). Genes: purN (Trebr_0656, F4LQ77)
  N(1)-(5-phospho-beta-D-ribosyl)glycinamide + (6R)-10-formyltetrahydrofolate = N(2)-formyl-N(1)-(5-phospho-beta-D-ribosyl)glycinamide + (6S)-5,6,7,8-tetrahydrofolate + H(+) [RHEA:15053]

Sub-pathway: 5-amino-1-(5-phospho-D-ribosyl)imidazole from N(2)-formyl-N(1)-(5-phospho-D-ribosyl)glycinamide
Step 2 of 2: phosphoribosylformylglycinamidine cyclo-ligase (EC 6.3.3.1). Genes: purM (Trebr_0655, F4LQ76)
  2-formamido-N(1)-(5-O-phospho-beta-D-ribosyl)acetamidine + ATP = 5-amino-1-(5-phospho-beta-D-ribosyl)imidazole + ADP + phosphate + H(+) [RHEA:23032]

Sub-pathway: 5-amino-1-(5-phospho-D-ribosyl)imidazole-4-carboxylate from 5-amino-1-(5-phospho-D-ribosyl)imidazole (N5-CAIR route)
Step 2 of 2: 5-(carboxyamino)imidazole ribonucleotide mutase (EC 5.4.99.18). Genes: purE (Trebr_0652, F4LQ73)
  5-carboxyamino-1-(5-phospho-D-ribosyl)imidazole + H(+) = 5-amino-1-(5-phospho-D-ribosyl)imidazole-4-carboxylate [RHEA:13193]

Sub-pathway: 5-amino-1-(5-phospho-D-ribosyl)imidazole-4-carboxamide from 5-amino-1-(5-phospho-D-ribosyl)imidazole-4-carboxylate
Step 1 of 2: phosphoribosylaminoimidazolesuccinocarboxamide synthase (EC 6.3.2.6). Genes: purC (Trebr_0653, F4LQ74)
  5-amino-1-(5-phospho-D-ribosyl)imidazole-4-carboxylate + L-aspartate + ATP = (2S)-2-[5-amino-1-(5-phospho-beta-D-ribosyl)imidazole-4-carboxamido]succinate + ADP + phosphate + 2 H(+) [RHEA:22628]

Pathway: IMP biosynthesis via de novo pathway (purine metabolism) in Treponema brennaborense DSM 12168.
